Organism: Zea mays
Source: MapMan bin assignment (MapMan store resource 537)

Genes assigned to this bin (1):
- LOC100273331 (Protein PLASTID TRANSCRIPTIONALLY ACTIVE 7)

MapMan bin: RNA biosynthesis > organelle machinery > RNA polymerase activities > plastid-encoded RNA polymerase (PEP) complex > essential co-factor components > component PAP12/TAC7
Identifier: 15.6.1.2.2.12
Parent bin: RNA biosynthesis > organelle machinery > RNA polymerase activities > plastid-encoded RNA polymerase (PEP) complex > essential co-factor components
